MapMan bin: Carbohydrate metabolism > nucleotide sugar biosynthesis > nucleotide rhamnose biosynthesis > UDP-L-rhamnose synthase (RHM)
Species: Medicago truncatula
Database: MapMan bin assignment (PLAZA 5.0)
Identifier: 3.13.6.1
Parent bin: Carbohydrate metabolism > nucleotide sugar biosynthesis > nucleotide rhamnose biosynthesis

Genes assigned to this bin (3):
- Medtr2g073240
- Medtr1g009600
- Medtr0034s0060
